Organism: Deminuibacter soli. Proteins placed by automatic annotation (unreviewed entries).

Sub-pathway: AMP from IMP
Step 1 of 2: adenylosuccinate synthase (EC 6.3.4.4). Genes: purA (DXN05_02290, A0A3E1NPW2)
  IMP + L-aspartate + GTP = N(6)-(1,2-dicarboxyethyl)-AMP + GDP + phosphate + 2 H(+) [RHEA:15753]
Step 2 of 2: adenylosuccinate lyase (EC 4.3.2.2). Genes: DXN05_19945 (A0A3E1NFD7)
  (2S)-2-[5-amino-1-(5-phospho-beta-D-ribosyl)imidazole-4-carboxamido]succinate = 5-amino-1-(5-phospho-beta-D-ribosyl)imidazole-4-carboxamide + fumarate [RHEA:23920]
  N(6)-(1,2-dicarboxyethyl)-AMP = fumarate + AMP [RHEA:16853]

Pathway: AMP biosynthesis via de novo pathway (purine metabolism) in Deminuibacter soli.
